Carbohydrate-active enzymes of one genome, by CAZy family (locus or protein name [GenBank protein]).
Glycoside Hydrolases (GH) in 37 proteins; GlycosylTransferases (GT) in 41 proteins; Polysaccharide Lyases (PL) in 3 proteins; Carbohydrate Esterases (CE) in 8 proteins; Auxiliary Activitys (AA) in 1 proteins; Carbohydrate-Binding Modules (CBM) in 18 proteins

GH1
  AUL54_04525 [AME05669.1]
  AUL54_09030 (fragment) [AME06484.1]
  AUL54_00705 [AME04943.1]
  AUL54_11540 [AME06910.1]
GH3
  AUL54_09710 [AME06609.1]
GH4
  AUL54_11830 [AME06966.1]
  AUL54_06705 [AME06051.1]
GH5+CBM3
  AUL54_01525 [AME05095.1]
GH11
  AUL54_12755 [AME07138.1]
GH13
  AUL54_15540 [AME07650.1]
  AUL54_09260 [AME06526.1]
GH13+CBM26
  AUL54_09165 [AME06508.1]
GH16
  AUL54_11655 [AME06932.1]
GH23
  AUL54_19795 [AME08414.1]
  AUL54_00940 [AME04985.1]
  AUL54_04840 [AME05728.1]
  AUL54_08180 [AME06327.1]
GH30
  AUL54_01515 [AME05093.1]
  AUL54_00710 [AME08521.1]
GH32
  AUL54_12085 [AME07010.1]
  AUL54_11005 [AME06814.1]
  AUL54_13705 [AME07320.1]
GH43
  AUL54_16840 [AME07868.1]
GH43+CBM6
  AUL54_01510 [AME08526.1]
GH43+CBM91
  AUL54_01825 [AME05152.1]
GH51
  AUL54_16885 [AME07875.1]
  AUL54_16990 [AME07894.1]
GH53
  AUL54_04555 [AME05675.1]
GH68
  AUL54_11010 [AME06815.1]
GH73
  AUL54_15645 [AME07669.1]
  AUL54_13145 [AME07211.1]
GH113
  AUL54_06350 [AME05984.1]
GH126
  AUL54_08605 [AME06401.1]
GH171
  AUL54_09715 [AME06610.1]
GHnc
  AUL54_06690 [AME08567.1]
GT1
  AUL54_04470 [AME05659.1]
  AUL54_07755 [AME06244.1]
  AUL54_00790 [AME04958.1]
GT2
  AUL54_13245 [AME07231.1]
  AUL54_07085 [AME06122.1]
  AUL54_04035 [AME05575.1]
  AUL54_13165 [AME07215.1]
  AUL54_07050 [AME06115.1]
  AUL54_13845 [AME07345.1]
  AUL54_00600 [AME04924.1]
  AUL54_06555 [AME06023.1]
  AUL54_13820 [AME07340.1]
  AUL54_08590 [AME06398.1]
  AUL54_13835 [AME07343.1]
  AUL54_13120 [AME07206.1]
  AUL54_12145 [AME07021.1]
  AUL54_04165 [AME05599.1]
  AUL54_12115 [AME08608.1]
GT4
  AUL54_13225 [AME07227.1]
  AUL54_19515 [AME08367.1]
  AUL54_11060 [AME06825.1]
  AUL54_11075 [AME06828.1]
  AUL54_13825 [AME07341.1]
  AUL54_13250 [AME07232.1]
  AUL54_13815 [AME07339.1]
GT8
  AUL54_11905 [AME06978.1]
GT26
  AUL54_13155 [AME07213.1]
GT28
  AUL54_03005 [AME05382.1]
  AUL54_00355 [AME04879.1]
GT51
  AUL54_12380 [AME07067.1]
  AUL54_15420 [AME08637.1]
  AUL54_05430 [AME05835.1]
  AUL54_19580 [AME08380.1]
GT119
  AUL54_12050 [AME07004.1]
  AUL54_03010 [AME05383.1]
  AUL54_12800 [AME07147.1]
  AUL54_03185 [AME05417.1]
GT122
  AUL54_13830 [AME07342.1]
GTnc
  AUL54_07080 [AME06121.1]
  AUL54_12175 [AME07027.1]
  AUL54_07090 [AME06123.1]
PL1
  AUL54_06985 [AME06103.1]
  AUL54_11555 [AME06913.1]
PL9
  AUL54_13400 [AME07261.1]
CE4
  AUL54_06780 [AME06065.1]
  AUL54_02270 [AME05238.1]
  AUL54_09830 [AME06620.1]
  AUL54_17855 [AME08048.1]
  AUL54_05660 [AME05879.1]
CE7
  AUL54_09100 [AME06495.1]
CE9
  AUL54_13500 [AME07280.1]
CE14
  AUL54_19510 [AME08366.1]
AA10
  AUL54_01735 [AME05135.1]
CBM50
  AUL54_14735 [AME07506.1]
  AUL54_03635 [AME05502.1]
  AUL54_04205 [AME05607.1]
  AUL54_04395 [AME05644.1]
  AUL54_19250 [AME08315.1]
  AUL54_04270 [AME05619.1]
  AUL54_17230 [AME07938.1]
  AUL54_17370 [AME07965.1]
CBM50+CBM50
  AUL54_00910 [AME04980.1]
  AUL54_05770 [AME05897.1]
CBM50+CBM50+CBM50+CBM50
  AUL54_00795 [AME04959.1]
CBM50+CBM50+CBM50+CBM50+CBM50
  AUL54_05795 [AME05902.1]
CBM50+CBM50+GH18
  AUL54_03980 [AME05565.1]
  AUL54_10655 [AME06755.1]

This is Bacillus sp. SDLI1.